Glycerophospholipid metabolism in Starkeya nomas

Class: Membrane lipid metabolism. Proteins placed by automatic annotation (unreviewed entries).

Member: glycerol-3-phosphate dehydrogenase [NAD(P)(+)] (EC 1.1.1.94); glycerol-3-phosphate dehydrogenase (NAD(+)) (EC 1.1.1.8). Genes: gpsA (STARVERO_02860, A0A5S9PF15)
  sn-glycerol 3-phosphate + NAD(+) = dihydroxyacetone phosphate + NADH + H(+) [RHEA:11092]
  sn-glycerol 3-phosphate + NADP(+) = dihydroxyacetone phosphate + NADPH + H(+) [RHEA:11096]
